Organism: Streptomyces azureus. Proteins placed by automatic annotation (unreviewed entries).

Member: cytochrome-c oxidase (EC 7.1.1.9). Genes: SAZU_2348 (A0A0K8PIA2), SAZU_3069 (A0A0K8PK28)
  4 Fe(II)-[cytochrome c] + O2 + 8 H(+)(in) = 4 Fe(III)-[cytochrome c] + 2 H2O + 4 H(+)(out) [RHEA:11436]

Pathway: oxidative phosphorylation (energy metabolism) in Streptomyces azureus.
